Gut microbiome atlas model msp_0764: Cyanoamino acid metabolism
Organism: unclassified Alistipes (metagenomic species pangenome msp_0764)
5 reactions.
The model file names no subsystems; reactions are grouped by the subsystem or pathway that their identifiers have in BiGG, VMH, KEGG or MetaCyc, so a group may be only a fragment of its pathway.

- NH3 + L-Glutamate -> 2 H2O + H+ + 4-Amino-4-cyanobutanoic acid in the cytosol. gamma-Amino-gamma-cyanobutanoate aminohydrolase (EC 3.5.5.1), no gene assigned.
- H2O + (R)-Amygdalin -> D-Glucose + (R)-Prunasin in the cytosol. amygdalin beta-glucosidase (EC 3.2.1.117), no gene assigned.
- H2O + (R)-Prunasin -> D-Glucose + Mandelonitrile in the cytosol. (R)-Prunasin beta-D-glucohydrolase (EC 3.2.1.118), no gene assigned.
- NH3 + Alanine -> 2 H2O + H+ + alpha-Aminopropiononitrile in the cytosol. alpha-Aminopropiononitrile aminohydrolase (EC 3.5.5.1), no gene assigned.
- NH3 + L-Alanine -> 2 H2O + H+ + alpha-Aminopropiononitrile in the cytosol. nitrilase (EC 3.5.5.1), no gene assigned.